D-ribose degradation in Brassica rapa

Class: Carbohydrate metabolism. Proteins placed by automatic annotation (unreviewed entries).

Sub-pathway: D-ribose 5-phosphate from beta-D-ribopyranose
Step 2 of 2: ribokinase (EC 2.7.1.15). Genes: Bra025996 (M4EB37), BRAPAZ1V2_A06P13880.2 (A0A3P5YE84)
  D-ribose + ATP = D-ribose 5-phosphate + ADP + H(+) [RHEA:13697]
